Selenocompound metabolism - Endosymbiont of unidentified scaly snail isolate Monju
KEGG pathway enm00450
Organism: Endosymbiont of unidentified scaly snail isolate Monju (Prokaryotes > Bacteria > other Gammaproteobacteria > unclassified Gammaproteobacteria)
Projected from a reference pathway through KEGG orthologs, so not all of it need apply to this organism.
Class: Metabolism > Metabolism of other amino acids

Reactions
  Hydrogen selenide => Selenophosphoric acid. ATP + Hydrogen selenide + H2O <=> AMP + Selenophosphoric acid + Orthophosphate (R03595, EC 2.7.9.3). Catalysed by selenide, water dikinase: selD (EBS_1368).
  Selenate => Adenylyl selenate. ATP + Selenate <=> Diphosphate + Adenylyl selenate (R04929, EC 2.7.7.4). Catalysed by sulfate adenylyltransferase: met3 (EBS_1086).
  Selenohomocysteine => L-Selenomethionine. Selenohomocysteine + 5-Methyltetrahydropteroyltri-L-glutamate <=> L-Selenomethionine + Tetrahydropteroyltri-L-glutamate (R09365, EC 2.1.1.13, 2.1.1.14). Catalysed by 5-methyltetrahydrofolate--homocysteine methyltransferase: metH (EBS_0380); 5-methyltetrahydropteroyltriglutamate--homocysteine methyltransferase: metE (EBS_2154).
  L-Selenomethionine => Selenomethionyl-tRNA(Met). ATP + L-Selenomethionine + tRNA(Met) <=> AMP + Diphosphate + Selenomethionyl-tRNA(Met) (R04773, EC 6.1.1.10). Catalysed by methionyl-tRNA synthetase: metG (EBS_0501).
  Selenite => Hydrogen selenide. Hydrogen selenide + 3 NADP+ + 3 H2O <=> Selenite + 3 NADPH + 5 H+ (R03596, EC 1.8.1.9). Catalysed by thioredoxin reductase (NADPH): trxB (EBS_1548).
  Methylselenic acid => Methaneselenol. 2 NADPH + 2 H+ + Methylselenic acid <=> 2 NADP+ + 2 H2O + Methaneselenol (R09372, EC 1.8.1.9). Catalysed by thioredoxin reductase (NADPH): trxB.
